Steroid biosynthesis in Acinetobacter bereziniae
Subsystem of 106648.100 (emmamglass/ProbioticsAndWomensHealth), a genome-scale metabolic model of Acinetobacter bereziniae. It holds 5 reactions and 3 genes.
The model file names no subsystems; reactions are grouped by the subsystem or pathway that their identifiers have in BiGG, VMH, KEGG or MetaCyc, so a group may be only a fragment of its pathway.
Gene identifiers with a prefix, such as hch:HCH_01597, appear to be sequence matches in KEGG and can belong to other species.

- Episterol + NADP ⇌ 5-Dehydroepisterol + NADPH + H+ in the cytosol. 5alpha-cholest-7-en-3beta-ol, NAD(P)H:oxygen 5-oxidoreductase (EC 1.14.21.6), encoded by hch:HCH_01597 or hhy:Halhy_6584.
- Episterol ⇌ 2 H+ + 5-Dehydroepisterol in the cytosol. R07491 (EC 1.14.21.6, 1.3.3.-), encoded by hch:HCH_01597 or hhy:Halhy_6584.
- delta7-Avenasterol ⇌ 5-Dehydroavenasterol + 2 H+ in the cytosol. rxn07317 (EC 1.14.21.6), encoded by hch:HCH_01597 or hhy:Halhy_6584.
- Lathosterol + NADPH + O2 + H+ → Provitamin D3 + 2 H2O + NADP in the cytosol. Delta7-Sterol-C5(6)-Desaturase (EC 1.14.21.6), encoded by hch:HCH_01597 or hhy:Halhy_6584.
- Cholesterol ester + H2O ⇌ Cholesterol + Carboxylic acid + H+ in the cytosol. cholesterol ester acylhydrolase (EC 3.1.1.13), encoded by hmi:soil367_10020.

Genes: hch:HCH_01597, hhy:Halhy_6584, hmi:soil367_10020